A KEGG organism pathway
Organism: Haliotis asinina (tropical abalone) (Eukaryotes > Animals > other Protostomes > Mollusks)
Projected from a reference pathway through KEGG orthologs, so not all of it need apply to this organism.
Only part of this genome's gene assignments is listed here.

## Reaction sequence 1 (genes listed for only part of it)
Step 1: C22970 => C22971. C22970 + H2O <=> C22971 + Hexadecanoic acid (R13398, EC 3.-.-.-). Catalysed by GPI inositol-deacylase: 137284436.
Step 2: C22971 => C22963. C22971 + H2O <=> C22963 + Ethanolamine phosphate (R13399, EC 3.1.-.-). Catalysed by ethanolamine phosphate phosphodiesterase: 137258816.
Step 3: C22963 => C22964. C22963 + H2O <=> C22964 + Unsaturated fatty acid (R13394, EC 3.1.1.-). Catalysed by post-GPI attachment to proteins factor 3: 137255719.
Step 4: C22964 => C22965. Reaction R13396.

## Reaction sequence 2 (genes listed for only part of it)
Step 1: 1-Phosphatidyl-D-myo-inositol => (GlcNAc)1 (Ino-P)1. UDP-N-acetyl-D-glucosamine + 1-Phosphatidyl-D-myo-inositol <=> UDP + G00143 (R05916, EC 2.4.1.198). Catalysed by phosphatidylinositol N-acetylglucosaminyltransferase subunit A: 137268294; phosphatidylinositol N-acetylglucosaminyltransferase subunit H: 137294147; phosphatidylinositol N-acetylglucosaminyltransferase subunit C: 137272561; phosphatidylinositol N-acetylglucosaminyltransferase subunit Q: 137284083; phosphatidylinositol N-acetylglucosaminyltransferase subunit P: 137268124; dolichol phosphate-mannose biosynthesis regulatory protein: 137273276.
Step 2: (GlcNAc)1 (Ino-P)1 => (GlcN)1 (Ino-P)1. G00143 + H2O <=> G00144 + Acetate (R05917, EC 3.5.1.89). Catalysed by N-acetylglucosaminylphosphatidylinositol deacetylase: 137285436.
Step 3: (GlcN)1 (Ino-P)1 => (GlcN)1 (Ino(acyl)-P)1. Reaction R05918.
Step 4: (GlcN)1 (Ino(acyl)-P)1 => (GlcN)1 (Ino(acyl)-P)1 (Man)1. Dolichyl phosphate D-mannose + G00145 <=> Dolichyl phosphate + G00146 (R05919, EC 2.4.1.-). Catalysed by GPI mannosyltransferase 1 subunit M: 137257798; GPI mannosyltransferase 1 subunit X: 137284869.
Step 5: (GlcN)1 (Ino(acyl)-P)1 (Man)1 <=> (GlcN)1 (Ino(acyl)-P)1 (Man)2. G00146 + Dolichyl phosphate D-mannose <=> G13128 + Dolichyl phosphate (R12350, EC 2.4.1.-). Catalysed by GPI mannosyltransferase 2: 137261006.
Step 6: (GlcN)1 (Ino(acyl)-P)1 (Man)2 <=> (GlcN)1 (Ino(acyl)-P)1 (Man)2 (EtN)1 (P)1. G13128 + Phosphatidylethanolamine <=> G00148 + 1,2-Diacyl-sn-glycerol (R12351, EC 2.7.-.-). Catalysed by GPI ethanolamine phosphate transferase 1: 137258843.
Step 7: (GlcN)1 (Ino(acyl)-P)1 (Man)2 (EtN)1 (P)1 => (GlcN)1 (Ino(acyl)-P)1 (Man)3 (EtN)1 (P)1. Dolichyl phosphate D-mannose + G00148 <=> Dolichyl phosphate + G00149 (R05922, EC 2.4.1.-). Catalysed by GPI mannosyltransferase 3: 137290962.
Step 8: (GlcN)1 (Ino(acyl)-P)1 (Man)3 (EtN)1 (P)1 => (GlcN)1 (Ino(acyl)-P)1 (Man)3 (EtN)2 (P)2. Phosphatidylethanolamine + G00149 <=> 1,2-Diacyl-sn-glycerol + G13044 (R08107, EC 2.7.-.-). Catalysed by GPI ethanolamine phosphate transferase 2/3 subunit F: 137294774; GPI ethanolamine phosphate transferase 3 subunit O: 137278311.
Step 9: (GlcN)1 (Ino(acyl)-P)1 (Man)3 (EtN)2 (P)2 => (GlcN)1 (Ino(acyl)-P)1 (Man)3 (EtN)3 (P)3. Phosphatidylethanolamine + G13044 <=> 1,2-Diacyl-sn-glycerol + G13152 (R12702, EC 2.7.-.-). Catalysed by GPI ethanolamine phosphate transferase 2/3 subunit F: 137294774; ethanolamine phosphate transferase 2 subunit G: 137290512.

## Further reactions
  (GlcN)1 (Ino-P)1 => 6-(alpha-D-glucosaminyl)-1D-myo-inositol. G00144 + H2O <=> 6-(alpha-D-glucosaminyl)-1D-myo-inositol + Phosphatidate (R06623, EC 3.1.4.50). Catalysed by glycosylphosphatidylinositol phospholipase D: 137290589.
  Dolichyl phosphate D-mannose + (GlcN)1 (Ino(acyl)-P)1 (Man)3 (EtN)1 (P)1 => (GlcN)1 (Ino(acyl)-P)1 (Man)4 (EtN)1 (P)1. Dolichyl phosphate D-mannose + G00149 <=> Dolichyl phosphate + G00140 (R07129, EC 2.4.1.-). Catalysed by GPI mannosyltransferase 4: 137281875.
  (GlcN)1 (Ino(acyl)-P)1 (Man)4 (EtN)1 (P)1 + Phosphatidylethanolamine => (GlcN)1 (Ino(acyl)-P)1 (Man)4 (EtN)2 (P)2. Phosphatidylethanolamine + G00140 <=> 1,2-Diacyl-sn-glycerol + G00141 (R05923, EC 2.7.-.-). Catalysed by GPI ethanolamine phosphate transferase 2/3 subunit F: 137294774; GPI ethanolamine phosphate transferase 3 subunit O: 137278311.
  (GlcN)1 (Ino(acyl)-P)1 (Man)4 (EtN)2 (P)2 + Phosphatidylethanolamine => (GlcN)1 (Ino(acyl)-P)1 (Man)4 (EtN)3 (P)3. Phosphatidylethanolamine + G00141 <=> 1,2-Diacyl-sn-glycerol + G00151 (R05924, EC 2.7.-.-). Catalysed by GPI ethanolamine phosphate transferase 2/3 subunit F: 137294774; ethanolamine phosphate transferase 2 subunit G: 137290512.
  C22972 => Hexadecanoic acid + C22966. C22972 + H2O <=> C22966 + Hexadecanoic acid (R12687, EC 3.-.-.-). Catalysed by GPI inositol-deacylase: 137284436.
  C22966 => C22967. C22966 + H2O <=> C22967 + Unsaturated fatty acid (R13395, EC 3.1.1.-). Catalysed by post-GPI attachment to proteins factor 3: 137255719.
  (GalNAc)1 (GlcN)1 (Man)3 (EtN)2 (P)2 (protein)1 (Ino-P)1 => (Gal)1 (GalNAc)1 (GlcN)1 (Man)3 (EtN)2 (P)2 (protein)1 (Ino-P)1. UDP-D-galactose + G13350 <=> UDP + G13351 (R13391, EC 2.4.1.62). Catalysed by ganglioside galactosyltransferase: 137277202.

## Other genes on the map
  137258832: GPI-anchor transamidase subunit GAA1 [K05289]
  137273525: GPI-anchor transamidase subunit K [K05290]
  137265341: GPI-anchor transamidase subunit S [K05291]
  137257343: GPI-anchor transamidase subunit T [K05292]
  137258046: GPI-anchor transamidase subunit U [K05293]

The pathway described above: Glycosylphosphatidylinositol (GPI)-anchor biosynthesis - Haliotis asinina (tropical abalone)
KEGG pathway hasi00563
Class: Metabolism > Glycan biosynthesis and metabolism

## Modules complete in this genome
  GPI-anchor remodeling (M00983)
